Organism: Trifolium pratense
Source: MapMan bin assignment (PLAZA 5.0)

Genes assigned to this bin (2):
- TPR.G13387
- TPR.G19799

MapMan bin: Protein translocation > nucleus > nucleocytoplasmic transport > nuclear pore complex (NPC) > nuclear basket > nucleoporin (NUP1/NUP136)
Identifier: 23.5.1.1.5.3
Parent bin: Protein translocation > nucleus > nucleocytoplasmic transport > nuclear pore complex (NPC) > nuclear basket
